Organism: Bos taurus
EC: 4.2.1.46

Reactions catalysed:
Guanosine diphosphate mannose => GDP-4-Dehydro-6-deoxy-D-mannose + Water

Enzyme or complex: GDP-mannose 4,6 dehydratase (dTDP-D-glucose 4,6-dehydratase, TGDS, UniProt A6QLW2)